Lipid metabolism > sphingolipid biosynthesis
Solanum lycopersicum, MapMan bin assignment (PLAZA 5.0)

Identifier: 5.4
Parent bin: Lipid metabolism
Child terms with annotated genes: Lipid metabolism > sphingolipid biosynthesis > serine C-palmitoyltransferase complex (5); Lipid metabolism > sphingolipid biosynthesis > delta-8 sphingolipid desaturase (SLD) (4); Lipid metabolism > sphingolipid biosynthesis > sphingolipid fatty acid 2-hydroxylase (FAH) (3); Lipid metabolism > sphingolipid biosynthesis > ceramide glucosyltransferase (GCS) (1); Lipid metabolism > sphingolipid biosynthesis > ceramide kinase (1); Lipid metabolism > sphingolipid biosynthesis > glycosylinositol phosphorylceramide (GIPC) biosynthesis (7); Lipid metabolism > sphingolipid biosynthesis > serine C-palmitoyltransferase regulator (ORM) (3); Lipid metabolism > sphingolipid biosynthesis > ketosphinganine reductase (TSC10) (1); Lipid metabolism > sphingolipid biosynthesis > sphingobase hydroxylase (SBH) (3); Lipid metabolism > sphingolipid biosynthesis > delta-4 sphingolipid desaturase (DSD) (1); Lipid metabolism > sphingolipid biosynthesis > ceramide synthase (LOH) (4); Lipid metabolism > sphingolipid biosynthesis > sphingosine transfer protein (2); Lipid metabolism > sphingolipid biosynthesis > sphingoid long-chain base kinase (1); Lipid metabolism > sphingolipid biosynthesis > sphingoid long-chain base phosphate phosphatase (1)

Lipid metabolism > sphingolipid biosynthesis > serine C-palmitoyltransferase complex (5):
LOC101246439, LOC101254177, Solyc06g030590.3, Solyc08g066020.3, Solyc11g019950.2

Lipid metabolism > sphingolipid biosynthesis > delta-8 sphingolipid desaturase (SLD) (4):
Solyc05g050090.4, Solyc08g063090.2, Solyc10g011810.4, Solyc10g011820.4

Lipid metabolism > sphingolipid biosynthesis > sphingolipid fatty acid 2-hydroxylase (FAH) (3):
- LOC101256740 (dihydroceramide fatty acyl 2-hydroxylase FAH1)
- LOC101265381 (dihydroceramide fatty acyl 2-hydroxylase FAH1)
- Solyc02g022890.3

Lipid metabolism > sphingolipid biosynthesis > ceramide glucosyltransferase (GCS) (1):
- LOC101259712 (uncharacterized LOC101259712)

Lipid metabolism > sphingolipid biosynthesis > ceramide kinase (1):
- Solyc05g008790.4

Lipid metabolism > sphingolipid biosynthesis > glycosylinositol phosphorylceramide (GIPC) biosynthesis (7):
- LOC101248962 (inositol phosphorylceramide glucuronosyltransferase 1)
- LOC101267177 (phosphatidylinositol:ceramide inositolphosphotransferase 1-like)
- LOC101257419 (phosphatidylinositol:ceramide inositolphosphotransferase 1)
- LOC101262647 (phosphatidylinositol:ceramide inositolphosphotransferase 2)
- LOC101257919 (glucosamine inositolphosphorylceramide transferase 1)
- LOC101249825 (inositol phosphorylceramide glucuronosyltransferase 1)
- LOC101266420 (glucosamine inositolphosphorylceramide transferase 1-like)

Lipid metabolism > sphingolipid biosynthesis > serine C-palmitoyltransferase regulator (ORM) (3):
LOC101257898, LOC101268781, Solyc12g055855.2

Lipid metabolism > sphingolipid biosynthesis > ketosphinganine reductase (TSC10) (1):
LOC101262727

Lipid metabolism > sphingolipid biosynthesis > sphingobase hydroxylase (SBH) (3):
LOC101265235, Solyc04g072180.3, LOC101248229

Lipid metabolism > sphingolipid biosynthesis > delta-4 sphingolipid desaturase (DSD) (1):
LOC543709

Lipid metabolism > sphingolipid biosynthesis > ceramide synthase (LOH) (4):
- Asc-1 (alternaria stem canker resistance protein)
- ASCL (ASC1-like protein)
- LOC101252975 (alternaria stem canker resistance protein 1-like)
- LOC101267275 (ceramide synthase LOH2)

Lipid metabolism > sphingolipid biosynthesis > sphingosine transfer protein (2):
LOC101248365, Solyc02g070250.4

Lipid metabolism > sphingolipid biosynthesis > sphingoid long-chain base kinase (1):
LOC101267846

Lipid metabolism > sphingolipid biosynthesis > sphingoid long-chain base phosphate phosphatase (1):
- LOC101262898 (lipid phosphate phosphatase delta)
